Organism: Macrococcus lamae. Proteins placed by automatic annotation (unreviewed entries).

Sub-pathway: (S)-tetrahydrodipicolinate from L-aspartate
Step 1 of 4: aspartate kinase (EC 2.7.2.4). Genes: ERX29_10210 (A0A4R6BSA3), ERX29_01395 (A0A4R6BY44)
  L-aspartate + ATP = 4-phospho-L-aspartate + ADP [RHEA:23776]
Step 2 of 4: aspartate-semialdehyde dehydrogenase (EC 1.2.1.11). Genes: asd (ERX29_01390, A0A4R6BYT3)
  L-aspartate 4-semialdehyde + phosphate + NADP(+) = 4-phospho-L-aspartate + NADPH + H(+) [RHEA:24284]
Step 3 of 4: 4-hydroxy-tetrahydrodipicolinate synthase (EC 4.3.3.7). Genes: dapA (ERX29_01385, A0A4R6BXQ4)
  L-aspartate 4-semialdehyde + pyruvate = (2S,4S)-4-hydroxy-2,3,4,5-tetrahydrodipicolinate + H2O + H(+) [RHEA:34171]

Sub-pathway: L-lysine from DL-2,6-diaminopimelate
Step 1 of 1: diaminopimelate decarboxylase (EC 4.1.1.20). Genes: lysA (ERX29_01360, A0A4R6BY12)
  meso-2,6-diaminopimelate + H(+) = L-lysine + CO2 [RHEA:15101]

Sub-pathway: LL-2,6-diaminopimelate from (S)-tetrahydrodipicolinate (acetylase route)
Step 1 of 3: tetrahydrodipicolinate N-acetyltransferase (EC 2.3.1.89). Genes: dapD (ERX29_01375, A0A4R6BYE6)
  (S)-2,3,4,5-tetrahydrodipicolinate + acetyl-CoA + H2O = L-2-acetamido-6-oxoheptanedioate + CoA [RHEA:13085]

Pathway: L-lysine biosynthesis via DAP pathway (amino-acid biosynthesis) in Macrococcus lamae.
